Pathway: Sulfur relay system - Nasonia vitripennis (jewel wasp)
KEGG pathway nvi04122
Organism: Nasonia vitripennis (jewel wasp) (Eukaryotes > Animals > Insects > Hymenoptera)
Derived from the reference map by orthology, which does not show that the pathway is active here.
Class: Genetic Information Processing > Folding, sorting and degradation

Ubiquitin and ubiquitin-like proteins (Ubls) are signalling messengers that control many cellular functions, such as cell proliferation, apoptosis, and DNA repair. It is suggested that Ub-protein modification evolved from prokaryotic sulfurtransfer systems. Molybdenum cofactor (Moco) and thiamin are sulfur-containing cofactors whose biosynthesis includes a key sulfur transfer step that uses unique sulfur carrier proteins, MoaD and ThiS. Ubiquitin, MoaD, and ThiS are all structurally related proteins whose C-termini are activated through adenylation by homologous E1-like enzymes. s2T biosynthesis may share similar chemistry with Moco and thiamin synthesis. In Saccharomyces cerevisiae, Urm1 and Uba4 function as part of a ubl protein conjugation system, though they have sequence homology to bacterial sulfur-transfer enzymes and the ability to function in sulfur transfer.

## Interactions and regulation (reference wiring, genes placed by orthology)
* Key: -> activation, -| inhibition, => induced expression, =| repressed expression, --- binding, -+- dissociation, ..> indirect effect, -/- lost interaction, ... state change.
* Nfs1 -> Uba4
* Urm1 -> Uba4
* Mocs2B --- Uba4

## Genes
* Nfs1 (100122735): cysteine desulfurase, mitochondrial [K04487; EC 2.8.1.7]
* Urm1 (100119459): ubiquitin-related modifier 1 [K12161]
* Uba4 (100118116): adenylyltransferase and sulfurtransferase MOCS3 [K11996; EC 2.7.7.80, 2.8.1.11]
* Ctu1 (100678584): uncharacterized protein LOC100678584 [K14168; EC 2.7.7.-]
* Mocs2B (100118155): molybdopterin synthase catalytic subunit [K03635; EC 2.8.1.12]
